Target: Lyrm4
Organism: Rattus norvegicus (translated from human by orthology)
Identifier: D3ZYM7

Regulation collected from pathway and interaction resources:
- A0A0G2JSI8 regulates transcription of Lyrm4 [HTRIdb; PMID 20610535]
- Foxp3 regulates transcription of Lyrm4 [HTRIdb; PMID 20554955]
- Binding partners, no direction known: Nfs1 [HINT, IntAct; PMID 26342079, 27499296, 28634302, 29097656, 31101807, 33961781, 38627381]